# ECM-receptor interaction - Semicossyphus pulcher (California sheephead)
KEGG pathway spul04512
Organism: Semicossyphus pulcher (California sheephead) (Eukaryotes > Animals > Fishes > other Teleostei)
Derived from the reference map by orthology, which does not show that the pathway is active here.
Class: Environmental Information Processing > Signaling molecules and interaction

[Interactions and regulation (reference wiring, genes placed by orthology)]
col1a1b group (col1a1b, col1a1a, col1a2, col2a1b, col4a1, col4a2, col4a3, col4a4, col4a5, col4a6, col6a4a, col6a1, col9a1b, col9a3, col9a1a, col9a2, 138589302 [COL2A], 138611233 [COL4A], 138611234 [COL4A], 138584264 [COL6A], 138592009 [COL6A], 138592084 [COL6A], 138592553 [COL6A], 138611111 [COL6A], 138609257 [COL9A]) activates the complex of itgb1a/138611219 [ITGB1] + itga1.
lamc1 group (lamc1, lamb1b, lamb1a, lama2, lama1, lama5, lama4, lamb2l, lamb2, lamb3, lamb4, lamc2, lamc3, 138611109 [LAMA3_5]) activates the complex of itgb1a/138611219 [ITGB1] + itga1.
col1a1b group activates the complex of itga2.2 + itgb1a/138611219 [ITGB1].
lamc1 group activates the complex of itga2.2 + itgb1a/138611219 [ITGB1].
fn1a/fn1b activates the complex of itga8 + itgb1a/138611219 [ITGB1].
vtna/vtnb activates the complex of itga8 + itgb1a/138611219 [ITGB1].
tnr activates the complex of itga8 + itgb1a/138611219 [ITGB1].
The complex of npnta/138600675 [NPNT] + frem2b group (frem2b, frem2a, frem1a, frem1b) + fras1 activates the complex of itga8 + itgb1a/138611219 [ITGB1].
vtna/vtnb activates the complex of itgav + 138593509 [ITGB3]/138604098 [ITGB3].
fn1a/fn1b activates the complex of itgav + 138593509 [ITGB3]/138604098 [ITGB3].
vwf activates the complex of itgav + 138593509 [ITGB3]/138604098 [ITGB3].
col1a1b group activates cd44b.
cd44b is linked to Hyaluronic acid via Hyaluronic acid.
fn1a/fn1b activates cd44b.
lamc1 group activates cd44b.
col1a1b group activates sdc4/138585372 [SDC4].
fn1a/fn1b activates sdc4/138585372 [SDC4].
chad activates the complex of itga2.2 + itgb1a/138611219 [ITGB1].
lamc1 group activates the complex of itga3b/138604031 [ITGA3] + itgb1a/138611219 [ITGB1].
138612804 [RELN] activates the complex of itga3b/138604031 [ITGA3] + itgb1a/138611219 [ITGB1].
thbs1b group (thbs1b, thbs2a, thbs4b, comp, thbs4a, 138590893 [THBS1], 138593145 [THBS2S], 138606732 [THBS2S], 138606733 [THBS2S]) activates the complex of itga3b/138604031 [ITGA3] + itgb1a/138611219 [ITGB1].
col1a1b group activates the complex of itga3b/138604031 [ITGA3] + itgb1a/138611219 [ITGB1].
tnr activates the complex of 138588776 [ITGA9] + itgb1a/138611219 [ITGB1].
col1a1b group activates the complex of 138588776 [ITGA9] + itgb1a/138611219 [ITGB1].
lamc1 group activates the complex of 138588776 [ITGA9] + itgb1a/138611219 [ITGB1].
tnr activates the complex of itgav + 138593509 [ITGB3]/138604098 [ITGB3].
thbs1b group activates the complex of itgav + 138593509 [ITGB3]/138604098 [ITGB3].
vtna/vtnb activates 138593509 [ITGB3]/138604098 [ITGB3].
fn1a/fn1b activates 138593509 [ITGB3]/138604098 [ITGB3].
vwf activates 138593509 [ITGB3]/138604098 [ITGB3].
thbs1b group activates 138593509 [ITGB3]/138604098 [ITGB3].
thbs1b group activates sdc4/138585372 [SDC4].
tnr activates sdc4/138585372 [SDC4].
lamc1 group activates 138601972 [SV2]/138608482 [SV2].
fn1a/fn1b activates the complex of itga3b/138604031 [ITGA3] + itgb1a/138611219 [ITGB1].
fn1a/fn1b activates the complex of itga4 + itgb1a/138611219 [ITGB1].
col1a1b group activates the complex of itga10 + itgb1a/138611219 [ITGB1].
col1a1b group activates the complex of itga11a/itga11b + itgb1a/138611219 [ITGB1].
fn1a/fn1b activates the complex of itgav + itgb1a/138611219 [ITGB1].
vtna/vtnb activates the complex of itgav + itgb5.
fn1a/fn1b activates the complex of itgb6 + itgav.
thbs1b group activates cd36.
vwf activates the complex of gp9 + gp1bb + 138600509 [GP1BA] + 138607982 [GP5].
fn1a/fn1b activates the complex of itga5/138605484 [ITGA5] + itgb1a/138611219 [ITGB1].
lamc1 group activates the complex of itga6a/138611261 [ITGA6] + itgb1a/138611219 [ITGB1].
vtna/vtnb activates the complex of itgav + itgb1a/138611219 [ITGB1].
tnr activates the complex of itgb6 + itgav.
col1a1b group activates the complex of itgb8 + itgav.
fn1a/fn1b activates the complex of itgb8 + itgav.
lamc1 group activates the complex of itgb8 + itgav.
lamc1 group activates dag1/138590332 [DAG1].
agrn activates dag1/138590332 [DAG1].
hspg2 activates dag1/138590332 [DAG1].
lamc1 group activates the complex of 138605410 [ITGA7] + itgb1a/138611219 [ITGB1].
fn1a/fn1b activates itga4.
vtna/vtnb activates the complex of itgb8 + itgav.
lamc1 group activates the complex of itgb4 + itga6a/138611261 [ITGA6].
hmmr is linked to Hyaluronic acid via Hyaluronic acid.

[Genes]
vwf (138612470): (RefSeq) von Willebrand factor [K03900]
thbs2a (138588244): (RefSeq) thrombospondin-2 [K04659]
138593145: thrombospondin-2-like [K04659]
thbs4b (138601762): (RefSeq) thrombospondin-4-B [K04659]
138606732: thrombospondin-3a-like [K04659]
138606733: thrombospondin-3a-like [K04659]
comp (138607996): (RefSeq) cartilage oligomeric matrix protein [K04659]
thbs4a (138610994): (RefSeq) thrombospondin-4a isoform X1 [K04659]
lamc1 (138611352): laminin, gamma 1 [K05635]
lamb1b (138599305): laminin, beta 1 [K05636]
lamb1a (138612427): laminin, beta 1 [K05636]
lama2 (138585274): laminin, alpha 1/2 [K05637]
lama1 (138595764): laminin, alpha 1/2 [K05637]
fn1a (138592010): (RefSeq) fibronectin 1a [K05717]
fn1b (138594951): (RefSeq) fibronectin 1b isoform X1 [K05717]
itgb1a (138595672): (RefSeq) integrin beta-1a isoform X1 [K05719]
138611219: integrin beta-1-like [K05719]
col1a1b (138593767): collagen type I alpha [K06236]
col1a1a (138602735): collagen type I alpha [K06236]
col1a2 (138609549): collagen type I alpha [K06236]
col4a1 (138592111): (RefSeq) collagen alpha-1(IV) chain [K06237]
col4a2 (138592157): (RefSeq) collagen alpha-2(IV) chain [K06237]
col4a3 (138596769): (RefSeq) collagen alpha-5(IV) chain [K06237]
col4a4 (138596900): (RefSeq) collagen alpha-4(IV) chain [K06237]
col4a5 (138600416): (RefSeq) collagen alpha-5(IV) chain [K06237]
col4a6 (138600561): (RefSeq) collagen alpha-6(IV) chain [K06237]
138611233: collagen alpha-1(IV) chain-like [K06237]
138611234: collagen alpha-4(IV) chain-like [K06237]
col6a4a (138584118): (RefSeq) collagen alpha-6(VI) chain isoform X1 [K06238]
138584264: collagen alpha-6(VI) chain-like [K06238]
138592009: collagen alpha-3(VI) chain-like isoform X1 [K06238]
138592084: collagen alpha-2(VI) chain-like [K06238]
138592553: collagen alpha-3(VI) chain-like [K06238]
138611111: collagen alpha-2(VI) chain-like [K06238]
col6a1 (138611192): (RefSeq) collagen alpha-1(VI) chain [K06238]
lama5 (138589402): laminin, alpha 3/5 [K06240]
138611109: laminin, alpha 3/5 [K06240]
lama4 (138585358): laminin, alpha 4 [K06241]
lamb2l (138589349): laminin, beta 2 [K06243]
lamb2 (138589421): laminin, beta 2 [K06243]
lamb3 (138606594): laminin, beta 3 [K06244]
lamb4 (138612504): laminin, beta 4 [K06245]
lamc2 (138612098): laminin, gamma 2 [K06246]
lamc3 (138602197): laminin, gamma 3 [K06247]
chad (138593035): chondroadherin [K06248]
138612804: reelin [K06249; EC 3.4.21.-]
vtna (138597308): (RefSeq) vitronectin a [K06251]
vtnb (138604452): (RefSeq) vitronectin b [K06251]
tnr (138611881): tenascin-R [K06252]
agrn (138589182): agrin [K06254]
hspg2 (138590331): (RefSeq) basement membrane-specific heparan sulfate proteoglycan core protein [K06255]
cd44b (138613586): (RefSeq) CD44 antigen [K06256]
138601972: synaptic vesicle glycoprotein 2C-like isoform X1 [K06258]
138608482: synaptic vesicle glycoprotein 2A-like [K06258]
cd36 (138599462): (RefSeq) platelet glycoprotein 4 [K06259]
138607982: platelet glycoprotein V [K06260]
138600509: platelet glycoprotein Ib alpha chain [K06261]
gp1bb (138609758): platelet glycoprotein Ib beta chain [K06262]
gp9 (138590346): platelet glycoprotein IX [K06263]
138590332: dystroglycan 1 [K06265]
dag1 (138606116): dystroglycan 1 [K06265]
hmmr (138598270): hyaluronan-mediated motility receptor [K06267]
itga1 (138602225): (RefSeq) integrin alpha-1 [K06480]
itga2.2 (138610090): (RefSeq) integrin alpha-2 [K06481]
itga3b (138593341): (RefSeq) integrin alpha-3b isoform X1 [K06482]
138604031: integrin alpha-3-like isoform X1 [K06482]
itga4 (138592227): (RefSeq) integrin alpha-4 [K06483]
itga5 (138589516): (RefSeq) integrin alpha-5 [K06484]
138605484: integrin alpha-5-like [K06484]
itga6a (138592643): (RefSeq) integrin alpha-6 isoform X1 [K06485]
138611261: integrin alpha-6-like [K06485]
itgav (138592077): (RefSeq) integrin alpha-V [K06487]
138593509: LOW QUALITY PROTEIN: integrin beta-3-like [K06493]
138604098: integrin beta-3-like [K06493]
itgb4 (138593151): (RefSeq) integrin beta-4 isoform X1 [K06525]
138605410: integrin alpha-7-like [K06583]
itga8 (138583645): integrin alpha 8 [K06584]
138588776: integrin alpha 9 [K06585]
itga10 (138584654): integrin alpha 10 [K06586]
itga11a (138584963): integrin alpha 11 [K06587]
itga11b (138612611): integrin alpha 11 [K06587]
itgb5 (138592163): integrin beta 5 [K06588]
itgb6 (138586518): (RefSeq) integrin beta-6 [K06589]
itgb8 (138608935): (RefSeq) integrin beta-8 [K06591]
npnta (138594804): nephronectin [K06824]
138600675: nephronectin [K06824]
col9a1b (138588710): collagen type IX alpha [K08131]
col9a3 (138590417): collagen type IX alpha [K08131]
col9a1a (138594500): collagen type IX alpha [K08131]
138609257: collagen type IX alpha [K08131]
col9a2 (138609540): collagen type IX alpha [K08131]
138585372: syndecan 4 [K16338]
sdc4 (138606097): syndecan 4 [K16338]
138590893: thrombospondin 1 [K16857]
thbs1b (138612456): thrombospondin 1 [K16857]
138589302: collagen type II alpha [K19719]
col2a1b (138605271): collagen type II alpha [K19719]
fras1 (138610458): extracelluar matrix protein FRAS1 [K23379]
frem2b (138597202): FRAS1-related extracelluar matrix protein 1/2 [K23380]
frem2a (138600600): FRAS1-related extracelluar matrix protein 1/2 [K23380]
frem1a (138601053): FRAS1-related extracelluar matrix protein 1/2 [K23380]
frem1b (138607310): FRAS1-related extracelluar matrix protein 1/2 [K23380]
